Transport, Inner Membrane in Flectobacillus major DSM 103
Subsystem of EMBL GEMs Flectobacillus major DSM 103, a genome-scale metabolic model of Flectobacillus major DSM 103. It holds 110 reactions and 36 genes.
The model file names no subsystems; reactions are grouped by the subsystem or pathway that their identifiers have in BiGG, VMH, KEGG or MetaCyc, so a group may be only a fragment of its pathway.

reaction | equation | compartment | EC | gene rule | PMID
2AGPE120tipp: 2-Acyl-sn-glycero-3-phosphoethanolamine (n-C12:0) transporter via facilitated diffusion (periplasm) | 2-Acyl-sn-glycero-3-phosphoethanolamine (n-C12:0) [periplasm] -> 2-Acyl-sn-glycero-3-phosphoethanolamine (n-C12:0) [cytosol] | several | - | - | -
2AGPE140tipp: 2-Acyl-sn-glycero-3-phosphoethanolamine (n-C14:0) transporter via facilitated diffusion (periplasm) | 2-Acyl-sn-glycero-3-phosphoethanolamine (n-C14:0) [periplasm] -> 2-Acyl-sn-glycero-3-phosphoethanolamine (n-C14:0) [cytosol] | several | - | - | -
2AGPE141tipp: 2-Acyl-sn-glycero-3-phosphoethanolamine (n-C14:1) transporter via facilitated diffusion (periplasm) | 2-Acyl-sn-glycero-3-phosphoethanolamine (n-C14:1) [periplasm] -> 2-Acyl-sn-glycero-3-phosphoethanolamine (n-C14:1) [cytosol] | several | - | - | -
2AGPE160tipp: 2-Acyl-sn-glycero-3-phosphoethanolamine (n-C16:0) transporter via facilitated diffusion (periplasm) | 2-Acyl-sn-glycero-3-phosphoethanolamine (n-C16:0) [periplasm] -> 2-Acyl-sn-glycero-3-phosphoethanolamine (n-C16:0) [cytosol] | several | - | - | -
2AGPE161tipp: 2-Acyl-sn-glycero-3-phosphoethanolamine (n-C16:1) transporter via facilitated diffusion (periplasm) | 2-Acyl-sn-glycero-3-phosphoethanolamine (n-C16:1) [periplasm] -> 2-Acyl-sn-glycero-3-phosphoethanolamine (n-C16:1) [cytosol] | several | - | - | -
2AGPE180tipp: 2-Acyl-sn-glycero-3-phosphoethanolamine (n-C18:0) transporter via facilitated diffusion (periplasm) | 2-Acyl-sn-glycero-3-phosphoethanolamine (n-C18:0) [periplasm] -> 2-Acyl-sn-glycero-3-phosphoethanolamine (n-C18:0) [cytosol] | several | - | - | -
2AGPE181tipp: 2-Acyl-sn-glycero-3-phosphoethanolamine (n-C18:1) transporter via facilitated diffusion (periplasm) | 2-Acyl-sn-glycero-3-phosphoethanolamine (n-C18:1) [periplasm] -> 2-Acyl-sn-glycero-3-phosphoethanolamine (n-C18:1) [cytosol] | several | - | - | -
4HOXPACt2pp: 4 hydroxyphenylacetate transport in via proton symport periplasm | H+ [periplasm] + 4-Hydroxyphenylacetate [periplasm] -> H+ [cytosol] + 4-Hydroxyphenylacetate [cytosol] | several | - | WP_026993769.1 | -
5DGLCNt2rpp: 5-Dehydro-D-gluconate transport via proton symport, reversible (periplasm) | 5-Dehydro-D-gluconate [periplasm] + H+ [periplasm] <-> 5-Dehydro-D-gluconate [cytosol] + H+ [cytosol] | several | - | WP_026994112.1 | -
ACt2rpp: Acetate reversible transport via proton symport (periplasm) | Acetate [periplasm] + H+ [periplasm] <-> Acetate [cytosol] + H+ [cytosol] | several | - | WP_026994527.1 | -
ADEt2rpp: Adenine transport via proton symport (reversible) (periplasm) | Adenine [periplasm] + H+ [periplasm] <-> Adenine [cytosol] + H+ [cytosol] | several | - | WP_044172570.1 | -
ALAALAabcpp: D-alanyl-D-alanine (DalaDala) transport via ABC system (periplasm) | ATP [cytosol] + H2O [cytosol] + D-Alanyl-D-alanine [periplasm] -> ADP [cytosol] + D-Alanyl-D-alanine [cytosol] + H+ [cytosol] + Phosphate [cytosol] | several | - | - | -
ASO3t4pp: Arsenite transporter via sodium antiport (periplasm) | Arsenite [cytosol] + Sodium [periplasm] -> Sodium [cytosol] + Arsenite [periplasm] | several | - | WP_026993955.1 | -
ASPt2_2pp: Aspartate transport via proton symport (2 H) (periplasm) | L-Aspartate [periplasm] + 2 H+ [periplasm] -> L-Aspartate [cytosol] + 2 H+ [cytosol] | several | - | WP_026994527.1 or WP_044171048.1 | -
ASPt2pp: L-aspartate transport in via proton symport (periplasm) | L-Aspartate [periplasm] + H+ [periplasm] -> L-Aspartate [cytosol] + H+ [cytosol] | several | - | WP_026994527.1 | -
BUTt2rpp: Butyrate transport via proton symport, reversible (periplasm) | Butyrate (n-C4:0) [periplasm] + H+ [periplasm] <-> Butyrate (n-C4:0) [cytosol] + H+ [cytosol] | several | - | - | -
BZt1pp: Benzoate transport in via proton symport (periplasm) | H+ [periplasm] + Benzoate [periplasm] -> H+ [cytosol] + Benzoate [cytosol] | several | - | WP_026994527.1 | -
CGLYabcpp: L-Cysteinylglycine (Cys-Gly) transport via ABC system (periplasm) | ATP [cytosol] + H2O [cytosol] + Cys-Gly [periplasm] -> ADP [cytosol] + Cys-Gly [cytosol] + H+ [cytosol] + Phosphate [cytosol] | several | - | - | -
CO2tpp: CO2 transporter via diffusion (periplasm) | CO2 [periplasm] <-> CO2 [cytosol] | several | - | none (spontaneous) | -
DALAt2pp: D-alanine transport in via proton symport (periplasm) | D-Alanine [periplasm] + H+ [periplasm] -> D-Alanine [cytosol] + H+ [cytosol] | several | - | - | -
ETHSO3abcpp: Ethanesulfonate transport via ABC system (periplasm) | ATP [cytosol] + H2O [cytosol] + Ethanesulfonate [periplasm] -> ADP [cytosol] + Ethanesulfonate [cytosol] + H+ [cytosol] + Phosphate [cytosol] | several | - | - | -
ETOHtrpp: Ethanol reversible transport via diffusion (periplasm) | Ethanol [periplasm] <-> Ethanol [cytosol] | several | - | none (spontaneous) | -
FACOAL40It2pp: Fatty-acid--CoA ligase (isobutanoate transport via vectoral Co-A coupling) | ATP [cytosol] + CoA [cytosol] + H+ [periplasm] + Isobutyrate [periplasm] -> AMP [cytosol] + H+ [cytosol] + Diphosphate [cytosol] + Isobutyryl-CoA [cytosol] | several | - | - | -
FE2Gabcpp: Iron (II) transport via ABC system (GTP) (periplasm) | GTP [cytosol] + H2O [cytosol] + Fe2+ [periplasm] -> Fe2+ [cytosol] + GDP [cytosol] + H+ [cytosol] + Phosphate [cytosol] | several | - | WP_026998048.1 | -
FE3Gabcpp: Iron (III) transport via ABC system (GTP) (periplasm) | GTP [cytosol] + H2O [cytosol] + Fe3+ [periplasm] -> Fe3+ [cytosol] + GDP [cytosol] + H+ [cytosol] + Phosphate [cytosol] | several | - | WP_026998048.1 | -
FUCtpp: L-fucose transport via proton symport (periplasm) | L-Fucose [periplasm] + H+ [periplasm] <-> L-Fucose [cytosol] + H+ [cytosol] | several | - | WP_044171281.1 | -
FUMt2_2pp: Fumarate transport via proton symport (2 H) (periplasm) | Fumarate [periplasm] + 2 H+ [periplasm] -> Fumarate [cytosol] + 2 H+ [cytosol] | several | - | WP_026994527.1 or WP_044171048.1 | -
G3PGabcpp: Sn-glycerol-3-phosphoglycerol transport via ABC system (periplasm) | ATP [cytosol] + H2O [cytosol] + Glycerophosphoglycerol [periplasm] -> ADP [cytosol] + Glycerophosphoglycerol [cytosol] + H+ [cytosol] + Phosphate [cytosol] | several | - | - | -
GALCTt2rpp: D-galactarte transport via proton symport, reversible (periplasm) | D-Galactarate [periplasm] + H+ [periplasm] <-> D-Galactarate [cytosol] + H+ [cytosol] | several | - | WP_026994834.1 | -
GALURt2rpp: D-galacturonate transport via proton symport, reversible (periplasm) | D-Galacturonate [periplasm] + H+ [periplasm] <-> D-Galacturonate [cytosol] + H+ [cytosol] | several | - | WP_026995894.1 | -
GLCNt2rpp: D-gluconate transport via proton symport, reversible (periplasm) | D-Gluconate [periplasm] + H+ [periplasm] <-> D-Gluconate [cytosol] + H+ [cytosol] | several | - | WP_026994112.1 or WP_026995587.1 | -
GLCURt2rpp: D-glucuronate transport via proton symport, reversible (periplasm) | D-Glucuronate [periplasm] + H+ [periplasm] <-> D-Glucuronate [cytosol] + H+ [cytosol] | several | - | WP_026995894.1 | -
GLUt2rpp: L-glutamate transport via proton symport, reversible (periplasm) | L-Glutamate [periplasm] + H+ [periplasm] <-> L-Glutamate [cytosol] + H+ [cytosol] | several | - | WP_026994527.1 | -
GLYC3Pt6pp: Glycerol-3-phosphate : phosphate antiporter (periplasm) | Phosphate [cytosol] + Glycerol 3-phosphate [periplasm] -> Glycerol 3-phosphate [cytosol] + Phosphate [periplasm] | several | - | - | -
GLYCtpp: Glycerol transport via channel (periplasm) | Glycerol [cytosol] <-> Glycerol [periplasm] | several | - | none (spontaneous) | -
GTHRDabc2pp: Glutathione export via ABC system (cytoplasm to periplasm) | ATP [cytosol] + Reduced glutathione [cytosol] + H2O [cytosol] -> ADP [cytosol] + H+ [cytosol] + Phosphate [cytosol] + Reduced glutathione [periplasm] | several | - | WP_044170322.1 | -
GUAtpp: Guanine transport via diffusion (periplasm) | Guanine [periplasm] <-> Guanine [cytosol] | several | - | - | -
H2Otpp: H2O transport via diffusion (periplasm) | H2O [periplasm] <-> H2O [cytosol] | several | - | none (spontaneous) | -
H2tpp: Hydrogen transport diffusion (periplasm) | H2 [periplasm] <-> H2 [cytosol] | several | - | none (spontaneous) | -
HXANt2pp: Hypoxanthine transport in via proton symport (periplasm) | H+ [periplasm] + Hypoxanthine [periplasm] -> H+ [cytosol] + Hypoxanthine [cytosol] | several | - | - | -
ICITt_kt: ICITt kt | H+ [periplasm] + Isocitrate [periplasm] <-> H+ [cytosol] + Isocitrate [cytosol] | several | - | WP_026993755.1 | -
IDONt2rpp: L-idonate transport via proton symport, reversible (periplasm) | H+ [periplasm] + L-Idonate [periplasm] <-> H+ [cytosol] + L-Idonate [cytosol] | several | 3.6.3 | WP_026994112.1 | -
ILEabcpp: L-isoleucine transport via ABC system (periplasm) | ATP [cytosol] + H2O [cytosol] + L-Isoleucine [periplasm] -> ADP [cytosol] + H+ [cytosol] + L-Isoleucine [cytosol] + Phosphate [cytosol] | several | - | - | -
INOSTt4pp: Na+/myo-inositol symporter (periplasm) | Myo-Inositol [periplasm] + Sodium [periplasm] -> Myo-Inositol [cytosol] + Sodium [cytosol] | several | - | WP_026997778.1 | -
ISETACabcpp: Isethionate transport via ABC system (periplasm) | ATP [cytosol] + H2O [cytosol] + Isethionic acid [periplasm] -> ADP [cytosol] + H+ [cytosol] + Isethionic acid [cytosol] + Phosphate [cytosol] | several | - | - | -
K2L4Aabcpp: KDO(2)-lipid IV A transport via ABC system (periplasm) | ATP [cytosol] + H2O [cytosol] + KDO(2)-lipid IV(A) [cytosol] -> ADP [cytosol] + H+ [cytosol] + Phosphate [cytosol] + KDO(2)-lipid IV(A) [periplasm] | several | - | WP_044171889.1 or WP_044174167.1 | -
LCTSt3ipp: Lactose transport via proton aniport (periplasm) | Lactose [cytosol] + H+ [periplasm] -> H+ [cytosol] + Lactose [periplasm] | several | - | WP_026995366.1 | -
LYSt3pp: L-lysine transport out via proton antiport (cytoplasm to periplasm) | L-Lysine [cytosol] + H+ [periplasm] -> H+ [cytosol] + L-Lysine [periplasm] | several | - | WP_026994225.1 | -
LYXt2pp: L-Lyxose transport via proton symport (periplasm) | H+ [periplasm] + L-Lyxose [periplasm] -> H+ [cytosol] + L-Lyxose [cytosol] | several | - | WP_026995273.1 | -
MALt2_2pp: Malate transport via proton symport (2 H) (periplasm) | 2 H+ [periplasm] + L-Malate [periplasm] -> 2 H+ [cytosol] + L-Malate [cytosol] | several | - | WP_026994527.1 or WP_044171048.1 | -
MEOHtrpp: Methanol reversible transport via diffusion (periplasm) | Methanol [periplasm] <-> Methanol [cytosol] | several | - | none (spontaneous) | -
MSO3abcpp: Methanesulfonate transport via ABC system (periplasm) | ATP [cytosol] + H2O [cytosol] + Methanesulfonate [periplasm] -> ADP [cytosol] + H+ [cytosol] + Methanesulfonate [cytosol] + Phosphate [cytosol] | several | - | - | -
NH4t4pp: Ammonium transport out via K+ antiport (periplasm) | Potassium [cytosol] + Ammonium [periplasm] -> Ammonium [cytosol] + Potassium [periplasm] | several | - | WP_026995455.1 | -
NO3abcpp: Nitrate transport via ABC system (periplasm) | ATP [cytosol] + H2O [cytosol] + Nitrate [periplasm] -> ADP [cytosol] + H+ [cytosol] + Nitrate [cytosol] + Phosphate [cytosol] | several | 3.6.3.26 | WP_044172128.1 and WP_052354137.1 | -
OAAt2_2pp: Oxaloacetate transport via proton symport 2 H  periplasm | 2 H+ [periplasm] + Oxaloacetate [periplasm] -> 2 H+ [cytosol] + Oxaloacetate [cytosol] | several | - | WP_044171048.1 | -
OROTt2_2pp: Orotate transport via proton symport (2 H) (periplasm) | 2 H+ [periplasm] + Orotate [periplasm] -> 2 H+ [cytosol] + Orotate [cytosol] | several | - | WP_044171048.1 | -
OXFOt4pp: Oxalate:Formate antiporter (periplasm) | Formate [cytosol] + Oxalate [periplasm] <-> Oxalate [cytosol] + Formate [periplasm] | several | - | - | -
PA120abcpp: Phosphatidate transport via ABC system (n-C12:0, periplasm) | ATP [cytosol] + H2O [cytosol] + 1,2-didodecanoyl-sn-glycerol 3-phosphate [cytosol] -> ADP [cytosol] + H+ [cytosol] + Phosphate [cytosol] + 1,2-didodecanoyl-sn-glycerol 3-phosphate [periplasm] | several | - | WP_044171889.1 or WP_044174167.1 | -
PA140abcpp: Phosphatidate transport via ABC system (n-C14:0, periplasm) | ATP [cytosol] + H2O [cytosol] + 1,2-ditetradecanoyl-sn-glycerol 3-phosphate [cytosol] -> ADP [cytosol] + H+ [cytosol] + Phosphate [cytosol] + 1,2-ditetradecanoyl-sn-glycerol 3-phosphate [periplasm] | several | - | WP_044171889.1 or WP_044174167.1 | -
PA141abcpp: Phosphatidate transport via ABC system (n-C14:1, periplasm) | ATP [cytosol] + H2O [cytosol] + 1,2-ditetradec-7-enoyl-sn-glycerol 3-phosphate [cytosol] -> ADP [cytosol] + H+ [cytosol] + Phosphate [cytosol] + 1,2-ditetradec-7-enoyl-sn-glycerol 3-phosphate [periplasm] | several | - | WP_044171889.1 or WP_044174167.1 | -
PA160abcpp: Phosphatidate transport via ABC system (n-C16:0, periplasm) | ATP [cytosol] + H2O [cytosol] + 1,2-dihexadecanoyl-sn-glycerol 3-phosphate [cytosol] -> ADP [cytosol] + H+ [cytosol] + Phosphate [cytosol] + 1,2-dihexadecanoyl-sn-glycerol 3-phosphate [periplasm] | several | - | WP_044171889.1 or WP_044174167.1 | -
PA161abcpp: Phosphatidate transport via ABC system (n-C16:1, periplasm) | ATP [cytosol] + H2O [cytosol] + 1,2-dihexadec-9-enoyl-sn-glycerol 3-phosphate [cytosol] -> ADP [cytosol] + H+ [cytosol] + Phosphate [cytosol] + 1,2-dihexadec-9-enoyl-sn-glycerol 3-phosphate [periplasm] | several | - | WP_044171889.1 or WP_044174167.1 | -
PA180abcpp: Phosphatidate transport via ABC system (n-C18:0, periplasm) | ATP [cytosol] + H2O [cytosol] + 1,2-dioctadecanoyl-sn-glycerol 3-phosphate [cytosol] -> ADP [cytosol] + H+ [cytosol] + Phosphate [cytosol] + 1,2-dioctadecanoyl-sn-glycerol 3-phosphate [periplasm] | several | - | WP_044171889.1 or WP_044174167.1 | -
PA181abcpp: Phosphatidate transport via ABC system (n-C18:1, periplasm) | ATP [cytosol] + H2O [cytosol] + 1,2-dioctadec-11-enoyl-sn-glycerol 3-phosphate [cytosol] -> ADP [cytosol] + H+ [cytosol] + Phosphate [cytosol] + 1,2-dioctadec-11-enoyl-sn-glycerol 3-phosphate [periplasm] | several | - | WP_044171889.1 or WP_044174167.1 | -
PACALDt2rpp: Phenylacetaldehyde reversible transport via proton symport (periplasm) | H+ [periplasm] + Phenylacetaldehyde [periplasm] <-> H+ [cytosol] + Phenylacetaldehyde [cytosol] | several | - | - | -
PACt3: Phenylacetic acid transport via sodium symport MSF | Sodium [periplasm] + Phenylacetic acid [periplasm] <-> Sodium [cytosol] + Phenylacetic acid [cytosol] | several | - | - | -
PE120abcpp: Phosphatidylethanolamine transport via ABC system (n-C12:0, periplasm) | ATP [cytosol] + H2O [cytosol] + Phosphatidylethanolamine (didodecanoyl, n-C12:0) [cytosol] -> ADP [cytosol] + H+ [cytosol] + Phosphate [cytosol] + Phosphatidylethanolamine (didodecanoyl, n-C12:0) [periplasm] | several | - | WP_044171889.1 or WP_044172261.1 or WP_044174167.1 | -
PE140abcpp: Phosphatidylethanolamine transport via ABC system (n-C14:0, periplasm) | ATP [cytosol] + H2O [cytosol] + Phosphatidylethanolamine (ditetradecanoyl, n-C14:0) [cytosol] -> ADP [cytosol] + H+ [cytosol] + Phosphate [cytosol] + Phosphatidylethanolamine (ditetradecanoyl, n-C14:0) [periplasm] | several | - | WP_044171889.1 or WP_044174167.1 | -
PE141abcpp: Phosphatidylethanolamine transport via ABC system (n-C14:1, periplasm) | ATP [cytosol] + H2O [cytosol] + Phosphatidylethanolamine (ditetradec-7-enoyl, n-C14:1) [cytosol] -> ADP [cytosol] + H+ [cytosol] + Phosphate [cytosol] + Phosphatidylethanolamine (ditetradec-7-enoyl, n-C14:1) [periplasm] | several | - | WP_044171889.1 or WP_044174167.1 | -
PE160abcpp: Phosphatidylethanolamine transport via ABC system (n-C16:0, periplasm) | ATP [cytosol] + H2O [cytosol] + Phosphatidylethanolamine (dihexadecanoyl, n-C16:0) [cytosol] -> ADP [cytosol] + H+ [cytosol] + Phosphate [cytosol] + Phosphatidylethanolamine (dihexadecanoyl, n-C16:0) [periplasm] | several | - | WP_044171889.1 or WP_044172261.1 or WP_044174167.1 | -
PE161abcpp: Phosphatidylethanolamine transport via ABC system (n-C16:1, periplasm) | ATP [cytosol] + H2O [cytosol] + Phosphatidylethanolamine (dihexadec-9enoyl, n-C16:1) [cytosol] -> ADP [cytosol] + H+ [cytosol] + Phosphate [cytosol] + Phosphatidylethanolamine (dihexadec-9enoyl, n-C16:1) [periplasm] | several | - | WP_044171889.1 or WP_044172261.1 or WP_044174167.1 | -
PE180abcpp: Phosphatidylethanolamine transport via ABC system (n-C18:0, periplasm) | ATP [cytosol] + H2O [cytosol] + Phosphatidylethanolamine (dioctadecanoyl, n-C18:0) [cytosol] -> ADP [cytosol] + H+ [cytosol] + Phosphate [cytosol] + Phosphatidylethanolamine (dioctadecanoyl, n-C18:0) [periplasm] | several | - | WP_044171889.1 or WP_044172261.1 or WP_044174167.1 | -
PE181abcpp: Phosphatidylethanolamine transport via ABC system (n-C18:1, periplasm) | ATP [cytosol] + H2O [cytosol] + Phosphatidylethanolamine (dioctadec-11-enoyl, n-C18:1) [cytosol] -> ADP [cytosol] + H+ [cytosol] + Phosphate [cytosol] + Phosphatidylethanolamine (dioctadec-11-enoyl, n-C18:1) [periplasm] | several | - | WP_044171889.1 or WP_044172261.1 or WP_044174167.1 | -
PG120abcpp: Phosphatidylglycerol transport via ABC system (n-C12:0, periplasm) | ATP [cytosol] + H2O [cytosol] + Phosphatidylglycerol (didodecanoyl, n-C12:0) [cytosol] -> ADP [cytosol] + H+ [cytosol] + Phosphate [cytosol] + Phosphatidylglycerol (didodecanoyl, n-C12:0) [periplasm] | several | - | WP_044171889.1 or WP_044174167.1 | -
PG140abcpp: Phosphatidylglycerol transport via ABC system (n-C14:0, periplasm) | ATP [cytosol] + H2O [cytosol] + Phosphatidylglycerol (ditetradecanoyl, n-C14:0) [cytosol] -> ADP [cytosol] + H+ [cytosol] + Phosphate [cytosol] + Phosphatidylglycerol (ditetradecanoyl, n-C14:0) [periplasm] | several | - | WP_044171889.1 or WP_044174167.1 | -
PG141abcpp: Phosphatidylglycerol transport via ABC system (n-C14:1, periplasm) | ATP [cytosol] + H2O [cytosol] + Phosphatidylglycerol (ditetradec-7-enoyl, n-C14:1) [cytosol] -> ADP [cytosol] + H+ [cytosol] + Phosphate [cytosol] + Phosphatidylglycerol (ditetradec-7-enoyl, n-C14:1) [periplasm] | several | - | WP_044171889.1 or WP_044174167.1 | -
PG160abcpp: Phosphatidylglycerol transport via ABC system (n-C16:0, periplasm) | ATP [cytosol] + H2O [cytosol] + Phosphatidylglycerol (dihexadecanoyl, n-C16:0) [cytosol] -> ADP [cytosol] + H+ [cytosol] + Phosphate [cytosol] + Phosphatidylglycerol (dihexadecanoyl, n-C16:0) [periplasm] | several | - | WP_044171889.1 or WP_044174167.1 | -
PG161abcpp: Phosphatidylglycerol transport via ABC system (n-C16:1, periplasm) | ATP [cytosol] + H2O [cytosol] + Phosphatidylglycerol (dihexadec-9-enoyl, n-C16:1) [cytosol] -> ADP [cytosol] + H+ [cytosol] + Phosphate [cytosol] + Phosphatidylglycerol (dihexadec-9-enoyl, n-C16:1) [periplasm] | several | - | WP_044171889.1 or WP_044174167.1 | -
PG180abcpp: Phosphatidylglycerol transport via ABC system (n-C18:0, periplasm) | ATP [cytosol] + H2O [cytosol] + Phosphatidylglycerol (dioctadecanoyl, n-C18:0) [cytosol] -> ADP [cytosol] + H+ [cytosol] + Phosphate [cytosol] + Phosphatidylglycerol (dioctadecanoyl, n-C18:0) [periplasm] | several | - | WP_044171889.1 or WP_044174167.1 | -
PG181abcpp: Phosphatidylglycerol transport via ABC system (n-C18:1, periplasm) | ATP [cytosol] + H2O [cytosol] + Phosphatidylglycerol (dioctadec-11-enoyl, n-C18:1) [cytosol] -> ADP [cytosol] + H+ [cytosol] + Phosphate [cytosol] + Phosphatidylglycerol (dioctadec-11-enoyl, n-C18:1) [periplasm] | several | - | WP_044171889.1 or WP_044174167.1 | -
PGP120abcpp: Phosphatidylglycerophosphate transport via ABC system (n-C12:0, periplasm) | ATP [cytosol] + H2O [cytosol] + Phosphatidylglycerophosphate (didodecanoyl, n-C12:0) [cytosol] -> ADP [cytosol] + H+ [cytosol] + Phosphate [cytosol] + Phosphatidylglycerophosphate (didodecanoyl, n-C12:0) [periplasm] | several | - | WP_044171889.1 or WP_044172261.1 or WP_044174167.1 | -
PGP140abcpp: Phosphatidylglycerophosphate transport via ABC system (n-C14:0, periplasm) | ATP [cytosol] + H2O [cytosol] + Phosphatidylglycerophosphate (ditetradecanoyl, n-C14:0) [cytosol] -> ADP [cytosol] + H+ [cytosol] + Phosphate [cytosol] + Phosphatidylglycerophosphate (ditetradecanoyl, n-C14:0) [periplasm] | several | - | WP_044171889.1 or WP_044174167.1 | -
PGP141abcpp: Phosphatidylglycerophosphate transport via ABC system (n-C14:1, periplasm) | ATP [cytosol] + H2O [cytosol] + Phosphatidylglycerophosphate (ditetradec-7-enoyl, n-C14:1) [cytosol] -> ADP [cytosol] + H+ [cytosol] + Phosphate [cytosol] + Phosphatidylglycerophosphate (ditetradec-7-enoyl, n-C14:1) [periplasm] | several | - | WP_044171889.1 or WP_044174167.1 | -
PGP160abcpp: Phosphatidylglycerophosphate transport via ABC system (n-C16:0, periplasm) | ATP [cytosol] + H2O [cytosol] + Phosphatidylglycerophosphate (dihexadecanoyl, n-C16:0) [cytosol] -> ADP [cytosol] + H+ [cytosol] + Phosphate [cytosol] + Phosphatidylglycerophosphate (dihexadecanoyl, n-C16:0) [periplasm] | several | - | WP_044171889.1 or WP_044172261.1 or WP_044174167.1 | -
PGP161abcpp: Phosphatidylglycerophosphate transport via ABC system (n-C16:1, periplasm) | ATP [cytosol] + H2O [cytosol] + Phosphatidylglycerophosphate (dihexadec-9-enoyl, n-C16:1) [cytosol] -> ADP [cytosol] + H+ [cytosol] + Phosphate [cytosol] + Phosphatidylglycerophosphate (dihexadec-9-enoyl, n-C16:1) [periplasm] | several | - | WP_044171889.1 or WP_044172261.1 or WP_044174167.1 | -
PGP180abcpp: Phosphatidylglycerophosphate transport via ABC system (n-C18:0, periplasm) | ATP [cytosol] + H2O [cytosol] + Phosphatidylglycerophosphate (dioctadecanoyl, n-C18:0) [cytosol] -> ADP [cytosol] + H+ [cytosol] + Phosphate [cytosol] + Phosphatidylglycerophosphate (dioctadecanoyl, n-C18:0) [periplasm] | several | - | WP_044171889.1 or WP_044172261.1 or WP_044174167.1 | -
PGP181abcpp: Phosphatidylglycerophosphate transport via ABC system (n-C18:1, periplasm) | ATP [cytosol] + H2O [cytosol] + Phosphatidylglycerophosphate (dioctadec-11-enoyl, n-C18:1) [cytosol] -> ADP [cytosol] + H+ [cytosol] + Phosphate [cytosol] + Phosphatidylglycerophosphate (dioctadec-11-enoyl, n-C18:1) [periplasm] | several | - | WP_044171889.1 or WP_044172261.1 or WP_044174167.1 | -
PPA_1pp: Inorganic diphosphatase (one proton translocation) (periplasm) | H2O [cytosol] + Diphosphate [cytosol] -> 2 Phosphate [cytosol] + H+ [periplasm] | several | 3.6.1.1 | WP_081681313.1 | -
PPAt4pp: Na+/Propionate symporter (periplasm) | Sodium [periplasm] + Propionate (n-C3:0) [periplasm] -> Sodium [cytosol] + Propionate (n-C3:0) [cytosol] | several | - | - | -
PYRt4pp: Pyruvate transport via sodium symport | Sodium [periplasm] + Pyruvate [periplasm] -> Sodium [cytosol] + Pyruvate [cytosol] | several | - | - | -
RMNtpp: L-rhamnose transport via proton symport (periplasm) | H+ [periplasm] + L-Rhamnose [periplasm] -> H+ [cytosol] + L-Rhamnose [cytosol] | several | - | WP_026995273.1 | -
SALCHS4abcpp: Salmochelin S4 transport via ABC system periplasm | ATP [cytosol] + H2O [cytosol] + Salmochelin-S4 [cytosol] -> ADP [cytosol] + H+ [cytosol] + Phosphate [cytosol] + Salmochelin-S4 [periplasm] | several | - | WP_026996270.1 or WP_052353955.1 | -
SULFACabcpp: Sulfoacetate transport via ABC system (periplasm) | ATP [cytosol] + H2O [cytosol] + Sulfoacetate [periplasm] -> ADP [cytosol] + H+ [cytosol] + Phosphate [cytosol] + Sulfoacetate [cytosol] | several | - | - | -
TAURabcpp: Taurine transport via ABC system (periplasm) | ATP [cytosol] + H2O [cytosol] + Taurine [periplasm] -> ADP [cytosol] + H+ [cytosol] + Phosphate [cytosol] + Taurine [cytosol] | several | 3.6.3.36 | - | -
TOLtpp: Toluene transport via diffusion | Toluene [periplasm] <-> Toluene [cytosol] | several | - | - | -
UHBZ1t_pp: UHBZ1t LPAREN pp RPAREN | H+ [periplasm] + 4-Hydroxybenzoate [periplasm] <-> 4-Hydroxybenzoate [cytosol] + H+ [cytosol] | several | - | WP_026997450.1 | -
VALt2rpp: L-valine reversible transport via proton symport (periplasm) | H+ [periplasm] + L-Valine [periplasm] <-> H+ [cytosol] + L-Valine [cytosol] | several | - | - | -
XYLt2pp: D-xylose transport in via proton symport (periplasm) | H+ [periplasm] + D-Xylose [periplasm] -> H+ [cytosol] + D-Xylose [cytosol] | several | - | WP_026994177.1 | -
ARBt2rpp: L-arabinose transport via proton symport (periplasm) | L-Arabinose [periplasm] + H+ [periplasm] <-> L-Arabinose [cytosol] + H+ [cytosol] | several | - | WP_044171725.1 | -
ARBt3ipp: L-arabinose transport via proton antiport (periplasm) | L-Arabinose [cytosol] + H+ [periplasm] -> H+ [cytosol] + L-Arabinose [periplasm] | several | - | WP_026995366.1 | -
ASO4rt2rpp: Arsenate reversible transport via symport (periplasm) | H+ [periplasm] + Arsenate [periplasm] <-> Arsenate [cytosol] + H+ [cytosol] | several | - | - | -
ASO4t4pp: Arsenate transporter via sodium antiport (periplasm) | Arsenate [cytosol] + Sodium [periplasm] -> Sodium [cytosol] + Arsenate [periplasm] | several | - | WP_026993955.1 | -
CITt3pp: Citrate transport out via proton antiport (periplasm) | Citrate [cytosol] + H+ [periplasm] -> H+ [cytosol] + Citrate [periplasm] | several | - | - | -
CITt_kt: CITt kt | Citrate [periplasm] + H+ [periplasm] -> Citrate [cytosol] + H+ [cytosol] | several | - | WP_026993755.1 | -
DARBt2rpp: D-arabinose transport via proton symport (periplasm) | H+ [periplasm] + D Arabinose [periplasm] -> H+ [cytosol] + D Arabinose [cytosol] | several | - | WP_044171725.1 | -
DARBt3ipp: D-arabinose transport via proton antiport (periplasm) | H+ [periplasm] + D Arabinose [cytosol] -> H+ [cytosol] + D Arabinose [periplasm] | several | - | WP_044171742.1 | -
INDOLEt2pp: Indole transport via proton symport, irreversible (periplasm) | H+ [cytosol] + Indole [cytosol] -> H+ [periplasm] + Indole [periplasm] | several | - | WP_026993962.1 or WP_026995470.1 or WP_044170331.1 or (WP_026993731.1 and WP_026993962.1) or (WP_026993962.1 and WP_044170474.1) or (WP_026993731.1 and WP_026993962.1 and WP_044173000.1) or (WP_026993962.1 and WP_044170474.1 and WP_044173000.1) | -
INDOLEt2rpp: Indole transport via proton symport, reversible (periplasm) | H+ [periplasm] + Indole [periplasm] <-> H+ [cytosol] + Indole [cytosol] | several | - | - | -
SUCCt2_2pp: Succinate transport via proton symport (2 H) (periplasm) | 2 H+ [periplasm] + Succinate [periplasm] -> 2 H+ [cytosol] + Succinate [cytosol] | several | - | WP_026994527.1 or WP_044171048.1 | -
SUCCt3pp: Succinate transport out via proton antiport (periplasm) | Succinate [cytosol] + H+ [periplasm] -> H+ [cytosol] + Succinate [periplasm] | several | - | - | -